One subsystem of EMBL GEMs Providencia heimbachae P12672, a genome-scale metabolic model of Providencia heimbachae P12672: 4 reactions and 4 genes.
The model file names no subsystems; reactions are grouped by the subsystem or pathway that their identifiers have in BiGG, VMH, KEGG or MetaCyc, so a group may be only a fragment of its pathway.

1. D Fructose 1 phosphate D glyceraldehyde 3 phosphate lyase, EC 4.1.2.13
   D-Fructose 1-phosphate ⇌ Dihydroxyacetone phosphate + D-Glyceraldehyde  (cytosol)
   Genes: WP_068440104.1

2. Mannose 1 phosphate guanylyltransferase, EC 2.7.7.13
   GTP + H+ + D-Mannose 1-phosphate → GDP-D-mannose + Diphosphate  (cytosol)
   Genes: WP_068440525.1

3. L-rhamnose transport via proton symport
   H+ [extracellular space] + L-Rhamnose [extracellular space] → H+ [cytosol] + L-Rhamnose [cytosol]
   Genes: WP_068442397.1

4. D sorbitol dehydrogenase  D fructose producing, EC 1.1.1.15
   Nicotinamide adenine dinucleotide + D-Sorbitol → D-Fructose + H+ + Nicotinamide adenine dinucleotide - reduced  (cytosol)
   Genes: WP_068441630.1

Subsystem: Fructose and mannose metabolism